Clusters of the STRING functional association network
Organism: Flavobacterium johnsoniae UW101

Mixed, incl. DNA repair, and DNA replication: dnaA, dnaB, mutL, recF, recQ, FJOH_RS01515, recR, recO, uvrC, FJOH_RS04220, radA, FJOH_RS04575, FJOH_RS05140, recA, dusB, rnhA, hflX, dnaE, ruvC, tadA, polA, ruvB, ruvA, tsaB, mutS, FJOH_RS09120, dnaG, rnhB, uvrB, gyrB, FJOH_RS11915, uvrA, gyrA, FJOH_RS13495, FJOH_RS14045, dnaN, FJOH_RS14790, tsaE, FJOH_RS15115, holA, FJOH_RS15165, recG, miaA, recN, ligA, FJOH_RS18955, FJOH_RS19500, FJOH_RS19540, dnaX, FJOH_RS23405, tsaD, Fjoh_4635, FJOH_RS24100, truA, FJOH_RS24495
Mixed, incl. Peptidase S9, prolyl oligopeptidase, catalytic domain, and POT family: FJOH_RS05005, FJOH_RS06410, FJOH_RS06820, FJOH_RS07380, FJOH_RS07385, FJOH_RS07390, FJOH_RS07395, FJOH_RS08045, FJOH_RS13260, FJOH_RS13265, FJOH_RS24050, FJOH_RS24060, FJOH_RS24065, FJOH_RS24070, FJOH_RS24075, FJOH_RS24520, FJOH_RS25990, FJOH_RS25995, FJOH_RS26000, FJOH_RS26005, FJOH_RS26010, FJOH_RS26015, FJOH_RS26020
Mixed, incl. POT family, and Peptidase S9, serine active site: FJOH_RS05005, FJOH_RS06820, FJOH_RS07380, FJOH_RS07385, FJOH_RS07390, FJOH_RS07395, FJOH_RS08045, FJOH_RS24050, FJOH_RS24060, FJOH_RS24065, FJOH_RS24070, FJOH_RS24075
Mixed, incl. POT family, and Peptidase S9, serine active site: FJOH_RS05005, FJOH_RS06820, FJOH_RS07380, FJOH_RS07385, FJOH_RS07390, FJOH_RS07395, FJOH_RS08045
Mixed, incl. DNA repair, and DNA polymerase complex: dnaA, dnaB, mutL, recF, recQ, FJOH_RS01515, recR, recO, uvrC, FJOH_RS04220, radA, FJOH_RS04575, FJOH_RS05140, recA, rnhA, dnaE, ruvC, polA, ruvB, ruvA, mutS, FJOH_RS09120, dnaG, rnhB, uvrB, gyrB, FJOH_RS11915, uvrA, gyrA, FJOH_RS14045, dnaN, FJOH_RS14790, FJOH_RS15115, holA, FJOH_RS15165, recN, ligA, FJOH_RS18955, FJOH_RS19500, FJOH_RS19540, dnaX, FJOH_RS23405, Fjoh_4635, FJOH_RS24495
Mixed, incl. Phospholipase/Carboxylesterase, and Peptidase family M28: FJOH_RS24050, FJOH_RS24060, FJOH_RS24065, FJOH_RS24070, FJOH_RS24075
Mixed, incl. DNA repair, and DNA polymerase complex: dnaA, dnaB, recF, recQ, FJOH_RS01515, recR, recO, uvrC, FJOH_RS04220, radA, FJOH_RS04575, FJOH_RS05140, recA, rnhA, dnaE, ruvC, polA, ruvB, ruvA, FJOH_RS09120, dnaG, rnhB, uvrB, gyrB, FJOH_RS11915, uvrA, gyrA, FJOH_RS14045, dnaN, FJOH_RS14790, holA, FJOH_RS15165, recN, ligA, FJOH_RS19540, dnaX, FJOH_RS23405, Fjoh_4635, FJOH_RS24495
DNA repair, and DNA polymerase III complex: dnaA, dnaB, recF, recR, recO, uvrC, FJOH_RS04220, radA, FJOH_RS05140, recA, dnaE, ruvC, ruvB, ruvA, dnaG, uvrB, gyrB, uvrA, gyrA, holA, FJOH_RS15165, recN, ligA, FJOH_RS19540, dnaX, FJOH_RS23405, FJOH_RS24495
Mixed, incl. Peptidase S9A, N-terminal domain, and Phospholipid transporter activity: FJOH_RS25990, FJOH_RS25995, FJOH_RS26000, FJOH_RS26005, FJOH_RS26010
DNA repair, and DExx box DNA helicase domain superfamily: dnaA, recF, uvrC, FJOH_RS04220, radA, recA, ruvC, ruvB, ruvA, uvrB, gyrB, uvrA, gyrA, FJOH_RS15165, recN, ligA, FJOH_RS19540, FJOH_RS24495
Mixed, incl. 23S rRNA-intervening sequence protein, and Aminopeptidase: FJOH_RS02350, FJOH_RS02355, FJOH_RS02365, FJOH_RS03760, FJOH_RS10295, FJOH_RS10300, FJOH_RS10305, FJOH_RS10310, FJOH_RS10315, FJOH_RS22775, FJOH_RS26035, FJOH_RS26040, FJOH_RS26045, FJOH_RS26050, FJOH_RS26390, FJOH_RS26070, FJOH_RS26075
Mixed, incl. 23S rRNA-intervening sequence protein, and Luciferase-like domain: FJOH_RS02350, FJOH_RS02355, FJOH_RS02365, FJOH_RS03760, FJOH_RS10295, FJOH_RS10300, FJOH_RS10305, FJOH_RS10310, FJOH_RS10315, FJOH_RS22775
23S rRNA-intervening sequence protein, and Peptidase M28 family: FJOH_RS02350, FJOH_RS02355, FJOH_RS02365, FJOH_RS03760, FJOH_RS22775
Nucleotide excision repair, and Holliday junction helicase complex: dnaA, recF, uvrC, ruvC, ruvB, ruvA, uvrB, gyrB, uvrA, gyrA, FJOH_RS15165, ligA, FJOH_RS19540
Mixed, incl. Luciferase-like domain, and Peptidase family M1 domain: FJOH_RS10295, FJOH_RS10300, FJOH_RS10305, FJOH_RS10310, FJOH_RS10315
Mixed, incl. Cof family, and Domain of unknown function DUF2007: FJOH_RS26035, FJOH_RS26040, FJOH_RS26045, FJOH_RS26050, FJOH_RS26390
Nucleotide excision repair: uvrC, uvrB, uvrA, FJOH_RS15165, ligA, FJOH_RS19540
Mixed, incl. Glutathione metabolism, and Peptidase M20: FJOH_RS01475, FJOH_RS01480, FJOH_RS03610, FJOH_RS06995, FJOH_RS07050, FJOH_RS07055, FJOH_RS07060, FJOH_RS07070, FJOH_RS09485, FJOH_RS09490, FJOH_RS09495, pepT, FJOH_RS11715, FJOH_RS12475, FJOH_RS15185, FJOH_RS15265, ggt, FJOH_RS23285, FJOH_RS23290, FJOH_RS23760, FJOH_RS23765, Amidohydrolase, FJOH_RS23800
Mixed, incl. Glutathione metabolism, and Aminopeptidase P, N-terminal: FJOH_RS01475, FJOH_RS01480, FJOH_RS03610, FJOH_RS06995, pepT, FJOH_RS11715, FJOH_RS12475, FJOH_RS15185, FJOH_RS15265, ggt, FJOH_RS23285, FJOH_RS23290, FJOH_RS23760, FJOH_RS23765, Amidohydrolase, FJOH_RS23800
Glutathione metabolism, and Aminopeptidase P, N-terminal: FJOH_RS01475, FJOH_RS01480, FJOH_RS03610, FJOH_RS06995, pepT, FJOH_RS12475, FJOH_RS15185, FJOH_RS15265, ggt, FJOH_RS23285, FJOH_RS23290
Glutathione metabolism: FJOH_RS06995, FJOH_RS12475, FJOH_RS15185, FJOH_RS15265, ggt
Mixed, incl. Dipeptidase, and Dipeptidyl-peptidase activity: FJOH_RS11715, FJOH_RS23760, FJOH_RS23765, Amidohydrolase, FJOH_RS23800
Mixed, incl. Ferritin-like, and Cellular response to DNA damage stimulus: FJOH_RS00950, FJOH_RS00955, FJOH_RS00960, FJOH_RS09050, FJOH_RS09070, FJOH_RS09075, FJOH_RS09080, FJOH_RS09090, FJOH_RS09095, FJOH_RS09100, pdeM, FJOH_RS13390, FJOH_RS13570, FJOH_RS13710, FJOH_RS13715, FJOH_RS13725, FJOH_RS13735, Fjoh_2657, FJOH_RS13795, FJOH_RS16305, ligD, ku, FJOH_RS17385, FJOH_RS17420, FJOH_RS17425, FJOH_RS17430, FJOH_RS26845, FJOH_RS26305, FJOH_RS17445, FJOH_RS17450, FJOH_RS17455, FJOH_RS17460, FJOH_RS19580, FJOH_RS19585, FJOH_RS19590, FJOH_RS19595, FJOH_RS19600, FJOH_RS19605, FJOH_RS22185
Mixed, incl. Ferritin-like, and Non-homologous end-joining: FJOH_RS09050, FJOH_RS13390, FJOH_RS13570, FJOH_RS13710, FJOH_RS13715, FJOH_RS13725, FJOH_RS13735, Fjoh_2657, FJOH_RS13795, FJOH_RS16305, ligD, ku, FJOH_RS17385, FJOH_RS17420, FJOH_RS17425, FJOH_RS17430, FJOH_RS26845, FJOH_RS26305, FJOH_RS17445, FJOH_RS17450, FJOH_RS17455, FJOH_RS17460, FJOH_RS19580, FJOH_RS19585, FJOH_RS19590, FJOH_RS19595, FJOH_RS19600, FJOH_RS19605, FJOH_RS22185
Mixed, incl. Ferritin-like, and Non-homologous end-joining: FJOH_RS09050, FJOH_RS13390, FJOH_RS13570, FJOH_RS13710, FJOH_RS13715, FJOH_RS13725, FJOH_RS13735, Fjoh_2657, FJOH_RS13795, FJOH_RS16305, ligD, ku, FJOH_RS17385, FJOH_RS17420, FJOH_RS17425, FJOH_RS17430, FJOH_RS26845, FJOH_RS26305, FJOH_RS17445, FJOH_RS17450, FJOH_RS17455, FJOH_RS17460, FJOH_RS22185
Mixed, incl. Ferritin-like, and Non-homologous end-joining: FJOH_RS09050, FJOH_RS13390, FJOH_RS13570, Fjoh_2657, FJOH_RS13795, FJOH_RS16305, ligD, ku, FJOH_RS17385, FJOH_RS17420, FJOH_RS17425, FJOH_RS17430, FJOH_RS26845, FJOH_RS17445, FJOH_RS17460
Mixed, incl. Non-homologous end-joining, and Protein YciF: FJOH_RS09050, FJOH_RS13795, FJOH_RS16305, ligD, ku, FJOH_RS17445, FJOH_RS17460
Mixed, incl. SpoIIAA-like, and CorA, transmembrane region: FJOH_RS19580, FJOH_RS19585, FJOH_RS19590, FJOH_RS19595, FJOH_RS19600, FJOH_RS19605
Mixed, incl. DNA ligase, ATP-dependent, central, and Calcineurin-like phosphoesterase superfamily domain: FJOH_RS09070, FJOH_RS09075, FJOH_RS09080, FJOH_RS09090, FJOH_RS09095, FJOH_RS09100, pdeM
Mixed, incl. DNA repair, and 3-5 exonuclease activity: FJOH_RS04345, FJOH_RS07670, mutY, FJOH_RS08150, FJOH_RS08155, FJOH_RS08160, FJOH_RS08165, FJOH_RS08170, FJOH_RS08175, FJOH_RS08180, FJOH_RS10210, FJOH_RS10215, xth, FJOH_RS10225, FJOH_RS10230, FJOH_RS10235, FJOH_RS10240, FJOH_RS12180, nth, FJOH_RS12670, bcp, FJOH_RS12740, FJOH_RS12750, FJOH_RS14235, ung, FJOH_RS17080, dinB-2, FJOH_RS18450, FJOH_RS18455, FJOH_RS18460, dinB-3, FJOH_RS19520, FJOH_RS19525, FJOH_RS19530, FJOH_RS19535, FJOH_RS22345, FJOH_RS24515, FJOH_RS25955
Mixed, incl. Base-excision repair, and DNA-directed DNA polymerase: FJOH_RS04345, FJOH_RS07670, mutY, FJOH_RS10210, FJOH_RS10215, xth, FJOH_RS10225, FJOH_RS10230, FJOH_RS10235, FJOH_RS10240, nth, FJOH_RS12670, bcp, FJOH_RS12740, FJOH_RS12750, FJOH_RS14235, ung, dinB-2, FJOH_RS18450, FJOH_RS18455, FJOH_RS18460, dinB-3, FJOH_RS19520, FJOH_RS19525, FJOH_RS19530, FJOH_RS19535, FJOH_RS22345
Mixed, incl. DNA-directed DNA polymerase, and LexA-like: FJOH_RS10210, FJOH_RS10215, FJOH_RS10225, FJOH_RS10230, FJOH_RS10235, FJOH_RS10240, dinB-2, FJOH_RS18450, FJOH_RS18455, FJOH_RS18460, dinB-3, FJOH_RS19520, FJOH_RS19525, FJOH_RS19530, FJOH_RS19535
Mixed, incl. LexA-like, and impB/mucB/samB family C-terminal domain: FJOH_RS10210, FJOH_RS10215, FJOH_RS10225, FJOH_RS10230, FJOH_RS10235, FJOH_RS10240, dinB-2, FJOH_RS18450, FJOH_RS18455, FJOH_RS18460
Mixed, incl. Autocatalytic cleavage, and UvrC/Cho-like, GIY-YIG domain: FJOH_RS10210, FJOH_RS10215, FJOH_RS10225, FJOH_RS10230, FJOH_RS10235
DNA-directed DNA polymerase, and LexA-like: FJOH_RS10240, dinB-2, FJOH_RS18450, FJOH_RS18455, FJOH_RS18460
DNA-directed DNA polymerase, and 2OG-Fe(II) oxygenase superfamily: dinB-3, FJOH_RS19520, FJOH_RS19525, FJOH_RS19530, FJOH_RS19535
Base-excision repair, and AP endonuclease 1: FJOH_RS04345, FJOH_RS07670, mutY, xth, nth, FJOH_RS12740, FJOH_RS12750, FJOH_RS14235, ung, FJOH_RS22345
HhH-GPD domain, and AP endonuclease 1: FJOH_RS04345, FJOH_RS07670, xth, nth, FJOH_RS14235
Mixed, incl. Oxoglutarate/iron-dependent dioxygenase, and Small multidrug resistance protein: FJOH_RS08150, FJOH_RS08155, FJOH_RS08160, FJOH_RS08165, FJOH_RS08170, FJOH_RS08175, FJOH_RS08180
Mostly uncharacterized, incl. Cysteine and methionine metabolism, and Sulphur transport: dcm, FJOH_RS03425, FJOH_RS03430, FJOH_RS03435, FJOH_RS03440, FJOH_RS03445, FJOH_RS03450, FJOH_RS14510, FJOH_RS14515, FJOH_RS27245, FJOH_RS14525, FJOH_RS14530, FJOH_RS14535, FJOH_RS14540, FJOH_RS14965, FJOH_RS14970, FJOH_RS14975, FJOH_RS14980, FJOH_RS14995, FJOH_RS15780, FJOH_RS15785, Fjoh_3043, FJOH_RS15795, FJOH_RS15800, FJOH_RS16805, prmA, FJOH_RS18145, FJOH_RS18150, FJOH_RS18155, FJOH_RS18160, FJOH_RS18165, FJOH_RS18175, FJOH_RS18180, FJOH_RS18185, FJOH_RS18190, FJOH_RS18335, FJOH_RS24525, FJOH_RS24530, FJOH_RS24535, FJOH_RS24540, FJOH_RS24550, FJOH_RS25170, FJOH_RS25175, FJOH_RS25180, FJOH_RS25185, FJOH_RS25190, FJOH_RS25195, FJOH_RS25200, cydB, FJOH_RS25210, FJOH_RS25215, FJOH_RS25225, FJOH_RS25230, FJOH_RS25235, FJOH_RS25245, FJOH_RS25250, FJOH_RS25255
